Lipoprotein biosynthesis (signal peptide cleavage) in Mycobacterium conspicuum

Class: Protein modification. Proteins placed by automatic annotation (unreviewed entries).

Other members. Genes: lspA (MCNS_22290, A0A7I7YBQ2)
